A KEGG organism pathway
Organism: Rhodocyclaceae bacterium Thauera-like (Prokaryotes > Bacteria > Betaproteobacteria > unclassified Rhodocyclaceae)
Derived from the reference map by orthology, which does not show that the pathway is active here.

## Reaction sequence 1
(1) Nitrate <=> Nitrite. Nitrite + Acceptor + H2O <=> Nitrate + Reduced acceptor (R00798, EC 1.7.99.-). Catalysed by assimilatory nitrate reductase catalytic subunit: B4966_03145; nitrate reductase (cytochrome): B4966_13705; nitrate reductase (cytochrome), electron transfer subunit: B4966_13690.
- Alternative to step 1: Nitrate => Nitrite. 2 Ferrocytochrome + Nitrate <=> 2 Ferricytochrome + Nitrite + H2O (R03071, EC 1.9.6.1). Catalysed by nitrate reductase (cytochrome): B4966_13705.
(2) Nitrite => Nitric oxide. Nitric oxide + H2O + Ferricytochrome c <=> Nitrite + Ferrocytochrome c + H+ (R00783, EC 1.7.2.1). Catalysed by nitrite reductase (NO-forming) / hydroxylamine reductase: B4966_09445. Alternatively: Nitric oxide + H2O + Oxidized azurin <=> Nitrite + Reduced azurin + H+ (R00785, EC 1.7.2.1). Catalysed by nitrite reductase (NO-forming) / hydroxylamine reductase: B4966_09445.
(3) Nitric oxide => Nitrous oxide. 2 Nitric oxide + 2 Ferrocytochrome c + 2 H+ <=> Nitrous oxide + 2 Ferricytochrome c + H2O (R00294, EC 1.7.2.5). Catalysed by nitric oxide reductase subunit C: B4966_09345; nitric oxide reductase subunit B: B4966_09350.
(4) Nitrous oxide => Nitrogen. Nitrogen + 2 Ferricytochrome c + H2O <=> Nitrous oxide + 2 Ferrocytochrome c + 2 H+ (R02804, EC 1.7.2.4). Catalysed by nitrous-oxide reductase: B4966_05785.

## Reaction sequence 2
(1) Nitrate <=> Nitrite. Reaction R00798 (B4966_03145, B4966_13705, B4966_13690), as in step 1 of reaction sequence 1.
(2) Nitrite => Ammonia. Ammonia + 3 NAD+ + 2 H2O <=> Nitrite + 3 NADH + 3 H+ (R00787, EC 1.7.1.4). Catalysed by nitrite reductase [NAD(P)H] small subunit: B4966_03140; nitrite reductase [NAD(P)H] large subunit: B4966_03135. Alternatively: Ammonia + 3 NADP+ + 2 H2O <=> Nitrite + 3 NADPH + 3 H+ (R00789, EC 1.7.1.4). Catalysed by nitrite reductase [NAD(P)H] small subunit: B4966_03140; nitrite reductase [NAD(P)H] large subunit: B4966_03135.

## Further reactions
- Nitrogen => Ammonia. 16 ATP + Nitrogen + 8 Reduced ferredoxin + 8 H+ + 16 H2O <=> 16 Orthophosphate + 16 ADP + 8 Oxidized ferredoxin + 2 Ammonia + Hydrogen (R05185, EC 1.18.6.1). Catalysed by nitrogenase molybdenum-iron protein alpha chain: B4966_06740; nitrogenase iron protein NifH: B4966_06745; nitrogenase molybdenum-iron protein beta chain: B4966_06735.
- L-Glutamate <=> Ammonia. L-Glutamate + NADP+ + H2O <=> 2-Oxoglutarate + Ammonia + NADPH + H+ (R00248, EC 1.4.1.13). Catalysed by glutamate synthase (NADPH) large chain: B4966_00785; glutamate synthase (NADPH) small chain: gltD (B4966_00790).
- L-Glutamine => L-Glutamate. 2 L-Glutamate + NADP+ <=> L-Glutamine + 2-Oxoglutarate + NADPH + H+ (R00114, EC 1.4.1.13). Catalysed by glutamate synthase (NADPH) large chain: B4966_00785; glutamate synthase (NADPH) small chain: gltD.
- CO2 => HCO3-. HCO3- + H+ <=> CO2 + H2O (R10092, EC 4.2.1.1). Catalysed by carbonic anhydrase: B4966_14990; carbonic anhydrase: B4966_12980.
- Hydroxylamine => Ammonia. Ammonia + NAD+ + H2O <=> Hydroxylamine + NADH + H+ (R00143, EC 1.7.99.1). Catalysed by nitrite reductase (NO-forming) / hydroxylamine reductase: B4966_09445.
- 2-Nitropropane => Nitrite. Ethylnitronate + Oxygen + Reduced FMN <=> Acetaldehyde + Nitrite + FMN + H2O (R00025, EC 1.13.12.16). Catalysed by nitronate monooxygenase: B4966_00850, B4966_06060.

## Other genes on the map
- B4966_03120: nitrate ABC transporter, permease protein [K15577]
- B4966_03125: nitrate ABC transporter ATP-binding protein [K15578; EC 7.3.2.4]

Name of this pathway: Nitrogen metabolism - Rhodocyclaceae bacterium Thauera-like
KEGG pathway rbh00910
Class: Metabolism > Energy metabolism

The biological process of the nitrogen cycle is a complex interplay among different microorganisms catalyzing different reactions, where nitrogen is found in various oxidation states ranging from +5 in nitrate to -3 in ammonia. The core nitrogen cycle involves four reduction pathways and two oxidation pathways. Nitrogen fixation is the process of reducing atmospheric molecular nitrogen to ammonia, a biologically useful reduced form incorporated into amino acids and other vital compounds. The ability of fixing atmospheric nitrogen by the nitrogenase enzyme complex is present in restricted prokaryotes (diazotrophs). The other reduction pathways are assimilatory nitrate reduction and dissimilatory nitrate reduction both for conversion to ammonia, and denitrification. Denitrification is a respiration in which nitrate or nitrite is reduced as a terminal electron acceptor under low oxygen or anoxic conditions, producing gaseous nitrogen compounds (N2, NO and N2O) to the atmosphere. The two oxidation pathways are nitrification and anaerobic ammonium oxidation (anammox). Nitrification is the oxidation of ammonia (NH3) with oxygen into nitrite followed by the oxidation of nitrite into nitrate. The first step is performed by ammonia-oxidizing microorganisms (e.g., Nitrosomonas and Nitrosococcus) and the second step by nitrite-oxidizing microorganisms (e.g., Nitrobacter). Anammox is a biochemical process of oxidizing ammonium (NH4+) into dinitrogen gas (N2) using nitrite as an electron acceptor. It occurs in the anammoxosome, a membrane bound compartment inside the cytoplasm, of anammox bacteria (e.g., Planctomycetes).

## Modules complete in this genome
- Denitrification, nitrate => nitrogen (M00529)
- Assimilatory nitrate reduction, nitrate => ammonia (M00531)
- Nitrogen fixation, nitrogen => ammonia (M00175)
